Glycerol degradation via glycerol kinase pathway in Vulgatibacter incomptus

Class: Polyol metabolism. Proteins placed by automatic annotation (unreviewed entries).

Sub-pathway: sn-glycerol 3-phosphate from glycerol
Step 1 of 1: glycerol kinase (EC 2.7.1.30). Genes: glpK (AKJ08_2679, A0A0K1PFL0)
  glycerol + ATP = sn-glycerol 3-phosphate + ADP + H(+) [RHEA:21644]
